One subsystem of AGORA2 Corynebacterium aurimucosum ATCC 700975, a genome-scale metabolic model of Corynebacterium aurimucosum ATCC 700975, version 2.01: 24 reactions and 24 genes.

1. homoserine O-trans-acetylase, EC 2.3.1.31
   Acetyl-CoA + L-homoserine <=> O-Acetyl-L-homoserine + Coenzyme A  (cytosol)
   Genes: 548476.7.1390.peg

2. O-acetylhomoserine (thiol)-lyase, EC 2.5.1.49
   O-Acetyl-L-homoserine + Hydrogen sulfide => Acetate + proton + L-homocysteine  (cytosol)
   Genes: 548476.7.1389.peg

3. O-Acetyl-L-homoserine acetate-lyase, EC 2.5.1.49
   O-Acetyl-L-homoserine + Reduced thioredoxin + thiosulfate(2-) <=> Acetate + proton + L-homocysteine + Sulfite + Oxidized thioredoxin  (cytosol)
   Genes: 548476.3.peg.540

4. cysteine synthase (Thiosulfate), EC 2.5.1.47
   O-Acetyl-L-serine + Reduced thioredoxin + thiosulfate(2-) <=> Acetate + L-cysteine + proton + Sulfite + Oxidized thioredoxin  (cytosol)
   Genes: 548476.3.peg.2175 or 548476.3.peg.379

5. Cysteine Desulfhydrase, EC 4.4.1.1
   L-cysteine + Water => Hydrogen sulfide + Ammonium + Pyruvate  (cytosol)
   Genes: g.2212.peg.1488

6. cysteine synthase, EC 2.5.1.47
   O-Acetyl-L-serine + Hydrogen sulfide => Acetate + L-cysteine + proton  (cytosol)
   Genes: 548476.7.1145_5.peg or 548476.7.1542_5.peg

7. Cystathionine Beta-Synthase (sulfide-forming)
   L-cysteine + L-homocysteine => L-cystathionine + Hydrogen sulfide  (cytosol)

8. Cystathionine G-Lyase, EC 4.4.1.1
   L-cystathionine + Water => 2-Oxobutanoate + L-cysteine + Ammonium  (cytosol)
   Genes: g.2212.peg.1488

9. cystathionine b-lyase, EC 4.4.1.8
   L-cystathionine + Water => L-homocysteine + Ammonium + Pyruvate  (cytosol)
   Genes: 548476.7.2215_11.peg

10. Cystathionine Beta-Synthase, EC 4.2.1.22
   L-homocysteine + L-serine => L-cystathionine + Water  (cytosol)
   Genes: 548476.7.1145_5.peg or 548476.7.1542_5.peg

11. homocysteine S-methyltransferase, EC 2.1.1.10
   S-Adenosyl-L-methionine + L-homocysteine => S-Adenosyl-L-homocysteine + proton + L-methionine  (cytosol)
   Genes: 548476.7.1285.peg

12. Methyltransferase, EC 2.1.1.-
   5 Methyltetrahydropteroyltri L glutamate + S-Adenosyl-L-homocysteine + proton <=> S-Adenosyl-L-methionine + Tetrahydropteroyltri L glutamate  (cytosol)
   Genes: g.2212.peg.1847

13. S-adenosylhomocysteine nucleosidase reversible, EC 3.2.2.9
   S-Adenosyl-L-homocysteine + Water <=> Adenine + S-Ribosyl-L-homocysteine  (cytosol)
   Genes: g.2212.peg.1120 and g.2212.peg.1120

14. S-ribosylhomocysteine cleavage enzyme, EC 4.4.1.21
   S-Ribosyl-L-homocysteine => 4,5-dihydroxy-2,3-pentanedione + L-homocysteine  (cytosol)
   Genes: g.2212.peg.1432

15. Homocysteine Methyltransferase, EC 2.1.1.10
   L-homocysteine + S-Methyl-L-methionine => proton + 2 L-methionine  (cytosol)
   Genes: g.2212.peg.2081

16. Methionine Adenosyltransferase, EC 2.5.1.6
   ATP + Water + L-methionine => S-Adenosyl-L-methionine + hydrogenphosphate + Diphosphate  (cytosol)
   Genes: g.2212.peg.71

17. L-methionine-S-oxide reductase, reversible, EC 1.8.4.13, 1.8.4.14
   L-Methionine Sulfoxide + Reduced thioredoxin <=> Water + L-methionine + Oxidized thioredoxin  (cytosol)
   Genes: g.2212.peg.1214

18. 5 methyltetrahydropteroyltriglutamate homocysteine S methyltransferase, EC 2.1.1.14
   5 Methyltetrahydropteroyltri L glutamate + L-homocysteine => L-methionine + Tetrahydropteroyltri L glutamate  (cytosol)
   Genes: 548476.7.734_18.peg

19. O-succinylhomoserine lyase (H2S), irreversible, EC 4.2.99.9
   Hydrogen sulfide + O-Succinyl-L-homoserine => proton + L-homocysteine + Succinate  (cytosol)
   Genes: g.2212.peg.2202

20. 3-Mercaptolactate:NAD+ Oxidoreductase, EC 1.1.1.27
   3-Mercaptolactate + Nicotinamide adenine dinucleotide <=> proton + 3-mercaptopyruvate + Nicotinamide adenine dinucleotide - reduced  (cytosol)
   Genes: g.2212.peg.1926 or g.2212.peg.2315

21. 3-Mercaptopyruvate Sulfurtransferase, EC 2.8.1.2
   hydrogen cyanide + 3-mercaptopyruvate => proton + Pyruvate + thiocyanate  (cytosol)
   Genes: g.2212.peg.2522

22. RE3009C
   Phosphoadenosine phosphosulfate + Reduced thioredoxin => 2 proton + adenosine 3,5-bismonophosphate(4-) + Sulfite + Oxidized thioredoxin  (cytosol)
   Genes: g.2212.peg.1418 and g.2212.peg.1418

23. Serine acetyltransferase (EC 2.3.1.30)
   Acetyl-CoA + L-serine => O-Acetyl-L-serine + Coenzyme A  (cytosol)
   Genes: 548476.7.1144_1.peg

24. L-Serine Ammonia-Lyase Ec:4.3.1.17
   L-serine => Ammonium + Pyruvate  (cytosol)
   Genes: g.2212.peg.731 and g.2212.peg.731

Subsystem: Methionine and cysteine metabolism